AGORA2 Escherichia coli ERR2221401, a genome-scale metabolic model of Escherichia coli ERR2221401: subsystems with one or two reactions

Carbon fixation pathways in prokaryotes
1. 3-Hydroxypropionyl-CoA hydro-lyase
   3-hydroxypropanoyl-CoA(4-) <=> Water + acryloyl-CoA(4-)  (cytosol)
   Genes: ERR2221401.contigs.RAST.CDS.3456 or ERR2221401.contigs.RAST.CDS.4270

Benzoate degradation
1. 3-oxoadipyl-CoA thiolase, EC 2.3.1.174
   Coenzyme A + 3-Oxoadipyl-CoA => Acetyl-CoA + Succinyl-CoA  (cytosol)
2. 4-carboxymuconolactone decarboxylase, EC 4.1.1.44
   2-Carboxy-2,5-dihydro-5-oxofuran-2-acetate + proton => 5-Oxo-4,5-dihydrofuran-2-acetate + Carbon dioxide  (cytosol)
   Genes: ERR2221401.contigs.RAST.CDS.2567

Aminobenzoate degradation
1. 4-Nitrophenyl phosphate phosphohydrolase, EC 3.1.3.1, 3.1.3.2, 3.1.3.41
   4-nitrophenyl phosphate(2-) + Water => proton + hydrogenphosphate + 4-Hydroxynitrobenzene, p-Nitrophenol  (cytosol)
   Genes: ERR2221401.contigs.RAST.CDS.2281
2. Acylamide aminohydrolase, EC 3.5.1.4
   Benzamide + Water => benzoate + Ammonium  (cytosol)
   Genes: ERR2221401.contigs.RAST.CDS.2121

Beta-alanine metabolism
1. Aminobutyraldehyde Dehydrogenase, EC 1.2.1.-, 1.2.1.19, 1.2.1.3
   4-Aminobutanal + Water + Nicotinamide adenine dinucleotide => 4-Aminobutanoate + 2 proton + Nicotinamide adenine dinucleotide - reduced  (cytosol)
   Genes: ERR2221401.contigs.RAST.CDS.119
2. Aspartate 1-Decarboxylase, EC 4.1.1.11, 4.1.1.15
   L-aspartate + proton => beta-alanine + Carbon dioxide  (cytosol)
   Genes: ERR2221401.contigs.RAST.CDS.4779

Transport, extracellular
1. Benzamide diffusion extracellular to periplasm
   Benzamide [extracellular space] <=> Benzamide [periplasm]

Biosynthesis of siderophore group nonribosomal peptides
1. isochorismatase, EC 3.3.2.1
   Water + Isochorismate => 2,3-Dihydro-2,3-dihydroxybenzoate + Pyruvate  (cytosol)
   Genes: ERR2221401.contigs.RAST.CDS.810
2. 2,3-dihydro-2,3-dihydroxybenzoate dehydrogenase, EC 1.3.1.28
   2,3-Dihydro-2,3-dihydroxybenzoate + Nicotinamide adenine dinucleotide <=> 2,3-Dihydroxybenzoate + proton + Nicotinamide adenine dinucleotide - reduced  (cytosol)
   Genes: ERR2221401.contigs.RAST.CDS.809

Nucleotide sugar metabolism
1. Glucose-1-Phosphate Thymidylyltransferase, EC 2.7.7.24
   dTTP + D-Glucose 1-phosphate + proton => dTDP-glucose(2-) + Diphosphate  (cytosol)
   Genes: ERR2221401.contigs.RAST.CDS.2261 or ERR2221401.contigs.RAST.CDS.3514 or ERR2221401.contigs.RAST.CDS.895
2. DTDPglucose 4, 6-Dehydratase, EC 4.2.1.46
   dTDP-glucose(2-) => dTDP-4-dehydro-6-deoxy-alpha-D-glucose(2-) + Water  (cytosol)
   Genes: ERR2221401.contigs.RAST.CDS.893 or ERR2221401.contigs.RAST.CDS.3515

tRNA Charging
1. glutamyl-tRNA reductase, EC 1.2.1.70
   L-Glutamyl-tRNA(Glu) + proton + Nicotinamide adenine dinucleotide phosphate - reduced => L-Glutamate 1-semialdehyde + Nicotinamide adenine dinucleotide phosphate + tRNA (Glu)  (cytosol)
   Genes: ERR2221401.contigs.RAST.CDS.339
2. Glutamyl-tRNA synthetase, EC 6.1.1.17
   ATP + L-glutamate + tRNA (Glu) => AMP + L-Glutamyl-tRNA(Glu) + Diphosphate  (cytosol)
   Genes: ERR2221401.contigs.RAST.CDS.4314

Miscellaneous
1. Carboxylic Acid Dissociation, EC 4.2.1.1
   Carbon dioxide + Water <=> proton + Bicarbonate  (cytosol)
   Genes: ERR2221401.contigs.RAST.CDS.4774 or ERR2221401.contigs.RAST.CDS.2241

Drug metabolism
1. H+/K+ Gastric/Non-Gastric P-ATPase And ABC ATPase, periplasmatic, EC 3.6.3.10, 3.6.3.12
   ATP [cytosol] + Water [cytosol] + potassium [periplasm] => ADP [cytosol] + proton [periplasm] + potassium [cytosol] + hydrogenphosphate [cytosol]
2. NAD(P) transhydrogenase, periplasmatic, EC 1.6.1.1
   2 proton [periplasm] + Nicotinamide adenine dinucleotide - reduced [cytosol] + Nicotinamide adenine dinucleotide phosphate [cytosol] => 2 proton [cytosol] + Nicotinamide adenine dinucleotide [cytosol] + Nicotinamide adenine dinucleotide phosphate - reduced [cytosol]

Squalene and cholesterol synthesis
1. Isopentenyl-Diphosphate D-Isomerase, EC 5.3.3.2
   Isopentenyl diphosphate <=> Dimethylallyl diphosphate  (cytosol)
   Genes: ERR2221401.contigs.RAST.CDS.2054

Oxidative phosphorylation
1. Inorganic Diphosphatase, EC 3.6.1.1
   Water + Diphosphate => proton + 2 hydrogenphosphate  (cytosol)
   Genes: ERR2221401.contigs.RAST.CDS.3396

Lipoate metabolism
1. RE1944, EC 2.3.1.65
   ATP + Lipoate <=> lipoyl-AMP(1-) + Diphosphate  (cytosol)
   Genes: ERR2221401.contigs.RAST.CDS.4619 or ERR2221401.contigs.RAST.CDS.4618

Selenoamino acid metabolism
1. Selenophosphate Synthase, EC 2.7.9.3
   ATP + Water + Selenide => AMP + hydrogenphosphate + Selenophosphate  (cytosol)
   Genes: ERR2221401.contigs.RAST.CDS.1679

Naphthalene degradation
1. Acetyl-CoA:acetoacetyl-CoA transferase, alpha subunit (EC 2.8.3.8), EC 2.8.3.-
   Naphthyl-2-methyl-succinic acid + Succinyl-CoA <=> Naphthyl-2-methyl-succinyl-CoA + Succinate  (cytosol)
   Genes: (ERR2221401.contigs.RAST.CDS.4146 or ERR2221401.contigs.RAST.CDS.2380) and (ERR2221401.contigs.RAST.CDS.2380 or ERR2221401.contigs.RAST.CDS.4147)